superpathway of acetyl-CoA biosynthesis

Organism: Salvia miltiorrhiza Bunge
Source: RedsageCyc enzyme list, placed on PMN pathways by enzyme name (computationally predicted pathway/genome database)

Reaction steps:
[acetyl-CoA biosynthesis III (from citrate)]
1. citrate + coenzyme A + ATP => oxaloacetate + acetyl-CoA + phosphate + ADP (EC 2.3.3.8; ATP-CITRATE-PRO-S--LYASE-RXN)
   enzyme: ATP-citrate synthase, encoded by SMIL_00028018, SMIL_00018646, SMIL_00017973
[pyruvate decarboxylation to acetyl CoA]
2. coenzyme A + a [pyruvate dehydrogenase E2 protein] N6-S-acetyldihydrolipoyl-L-lysine => acetyl-CoA + a [pyruvate dehydrogenase E2 protein] N6-dihydrolipoyl-L-lysine (EC 2.3.1.12; RXN0-1133)
   enzyme: lipoate acetyltransferase, encoded by SMIL_00008524, SMIL_00015234, SMIL_00006778, SMIL_00027864, SMIL_00008100, SMIL_00003312, SMIL_00001208, SMIL_00013137, SMIL_00005001, SMIL_00001870, SMIL_00024165, SMIL_00021292
   follows step 4
3. a [pyruvate dehydrogenase E2 protein] N6-dihydrolipoyl-L-lysine + NAD+ => a [pyruvate dehydrogenase E2 protein] N6-lipoyl-L-lysine + NADH + H+ (EC 1.8.1.4; RXN0-1132)
   enzyme: dihydrolipoamide dehydrogenase, encoded by SMIL_00021508, SMIL_00022297, SMIL_00013501
4. pyruvate + a [pyruvate dehydrogenase E2 protein] N6-lipoyl-L-lysine + H+ => a [pyruvate dehydrogenase E2 protein] N6-S-acetyldihydrolipoyl-L-lysine + CO2 (EC 1.2.4.1; RXN0-1134)
   enzyme: pyruvate:[dihydrolipoyllysine-residue acetyltransferase]-lipoyllysine 2-oxidoreductase, encoded by SMIL_00003784, SMIL_00007765, SMIL_00007194, SMIL_00011568, SMIL_00025041, SMIL_00007477, SMIL_00000594

Genes (25): SMIL_00028018, SMIL_00018646, SMIL_00017973, SMIL_00008524, SMIL_00015234, SMIL_00006778, SMIL_00027864, SMIL_00008100, SMIL_00003312, SMIL_00001208, SMIL_00013137, SMIL_00005001, SMIL_00001870, SMIL_00024165, SMIL_00021292, SMIL_00021508, SMIL_00022297, SMIL_00013501, SMIL_00003784, SMIL_00007765, SMIL_00007194, SMIL_00011568, SMIL_00025041, SMIL_00007477, SMIL_00000594

Identifier: PWY-5173
Pathway class: Acetyl-CoA Biosynthesis
Sub-pathways: acetyl-CoA biosynthesis III (from citrate); pyruvate decarboxylation to acetyl CoA
Linked pathways: pyruvate -> Calvin-Benson-Bassham cycle -> glycolysis IV (plant cytosol)
Evidence in the reference record: curator inference

Summary (from the reference record of this pathway):
Acetyl-CoA is a central metabolite that plays important roles in many aspects of metabolism. In plant cells, there are at least four distinct acetyl-CoA pools in different subcellular compartments, the cytosol, the mitochondrion, the plastid, and the microbody. Each pool is used in the biosynthesis of distinct metabolites in the corresponding subcellular location. The cytosolic acetyl-CoAs are substrates for the synthesis of many secondary metabolites including flavonoids and terpenoids, and very long chain fatty acids which are themselves substrates for storage lipids and cuticle waxes. The mitochondrial acetyl-CoAs feed into the TCA cycle for the generation of energy and reducing power. The plastid acetyl-CoAs serve as precursors of de novo fatty acid biosynthesis. In the glyoxysome, acetyl-CoAs generated from the breakdown of storage lipids are converted to carbohydrates via the glyoxylate cycle and gluconeogenesis. Research advances in the recent years have addressed questions concerning where the individual acetyl-CoA pools are made from, especially for the mitochondrial, plastid and cytosolic pools. In the mitochondrion and plastid, acetyl-CoA is derived from pyruvate by pyruvate dehydrogenase complex composed of three enzyme activities, pyruvate dehydrogenase, dihydrolipoyl acetyltransferase, and dihydrolipoyl dehydrogenase. Pyruvate is generated from glycolysis in the cytosol which then enters the mitochondrion. In the plastid, pyruvate is generated from the Calvin cycle. Plants have two forms of pyruvate dehydrogenase complex, one in the plastid and the other in the mitochondrion. The two complexes differ in many aspects of enzyme characteristics and regulations. In the cytosol, acetyl-CoA is generated from citrate, which itself is derived from the TCA cycle and exported out of the mitochondrion. The conversion of citrate to acetyl-CoA is catalyzed by citrate-ATP lyase. This enzyme activity has only been detected in plants and vertebrates.
